MapMan bin: Photosynthesis > photophosphorylation > photosystem II > repair and reassembly cycle > photoprotective factor (MPH1)
Species: Vanilla planifolia
Database: MapMan bin assignment (PLAZA 5.0)
Identifier: 1.1.1.4.5
Parent bin: Photosynthesis > photophosphorylation > photosystem II > repair and reassembly cycle

Genes assigned to this bin (1):
- HPP92_016121
